Protoporphyrin-IX biosynthesis in Roseovarius tolerans

Class: Porphyrin-containing compound metabolism. Proteins placed by automatic annotation (unreviewed entries).

Sub-pathway: 5-aminolevulinate from glycine
Step 1 of 1: 5-aminolevulinate synthase (EC 2.3.1.37). Genes: hemA_2 (ROTO_16280, A0A0L6CVI5), hemA_1 (ROTO_02350, A0A0L6CZI0)
  succinyl-CoA + glycine + H(+) = 5-aminolevulinate + CO2 + CoA [RHEA:12921]

Sub-pathway: coproporphyrinogen-III from 5-aminolevulinate
Step 1 of 4: porphobilinogen synthase (EC 4.2.1.24). Genes: hemB (ROTO_10200, A0A0L6CX11)
  2 5-aminolevulinate = porphobilinogen + 2 H2O + H(+) [RHEA:24064]
Step 2 of 4: hydroxymethylbilane synthase (EC 2.5.1.61). Genes: hemC (ROTO_22880, A0A0L6CU10)
  4 porphobilinogen + H2O = hydroxymethylbilane + 4 NH4(+) [RHEA:13185]
Step 4 of 4: uroporphyrinogen decarboxylase (EC 4.1.1.37). Genes: hemE (ROTO_22890, A0A0L6CTX4)
  uroporphyrinogen III + 4 H(+) = coproporphyrinogen III + 4 CO2 [RHEA:19865]

Sub-pathway: protoporphyrinogen-IX from coproporphyrinogen-III (AdoMet route)
Step 1 of 1: coproporphyrinogen dehydrogenase (EC 1.3.98.3). Genes: hemN (ROTO_04290, A0A0L6CZ62)
  coproporphyrinogen III + 2 S-adenosyl-L-methionine = protoporphyrinogen IX + 2 5'-deoxyadenosine + 2 L-methionine + 2 CO2 [RHEA:15425]

Sub-pathway: protoporphyrin-IX from protoporphyrinogen-IX
Step 1 of 1. Genes: ROTO_14490 (A0A0L6CW59)
  protoporphyrinogen IX + 3 A = protoporphyrin IX + 3 AH2 [RHEA:62000]
